Organism: Daucus carota
Source: PlantRegMap (part 2 of 2)
Method: promoter scan with the factor's binding motif, no further support

Genes with the motif in their promoter, continued:
DCAR_016212, DCAR_016221, DCAR_016227, DCAR_016250, DCAR_016254, DCAR_016258, DCAR_016263, DCAR_016266, DCAR_016277, DCAR_016300, DCAR_016327, DCAR_016331, DCAR_016340, DCAR_016353, DCAR_016359, DCAR_016367, DCAR_016369, DCAR_016371, DCAR_016372, DCAR_016384, DCAR_016409, DCAR_016416, DCAR_016417, DCAR_016420, DCAR_016425,
DCAR_016438, DCAR_016447, DCAR_016448, DCAR_016459, DCAR_016463, DCAR_016502, DCAR_016511, DCAR_016525, DCAR_016530, DCAR_016552, DCAR_016563, DCAR_016567, DCAR_016605, DCAR_016614, DCAR_016635, DCAR_016651, DCAR_016655, DCAR_016687, DCAR_016688, DCAR_016707, DCAR_016709, DCAR_016710, DCAR_016737, DCAR_016740, DCAR_016758,
DCAR_016760, DCAR_016774, DCAR_016779, DCAR_016790, DCAR_016792, DCAR_016794, DCAR_016809, DCAR_016816, DCAR_016817, DCAR_016818, DCAR_016822, DCAR_016826, DCAR_016831, DCAR_016845, DCAR_016848, DCAR_016853, DCAR_016863, DCAR_016869, DCAR_016870, DCAR_016876, DCAR_016889, DCAR_016894, DCAR_016907, DCAR_016915, DCAR_016942,
DCAR_016950, DCAR_016959, DCAR_016966, DCAR_016970, DCAR_016975, DCAR_016977, DCAR_016985, DCAR_016990, DCAR_017008, DCAR_017049, DCAR_017052, DCAR_017060, DCAR_017061, DCAR_017075, DCAR_017098, DCAR_017133, DCAR_017145, DCAR_017157, DCAR_017167, DCAR_017181, DCAR_017183, DCAR_017185, DCAR_017186, DCAR_017191, DCAR_017199,
DCAR_017203, DCAR_017225, DCAR_017235, DCAR_017242, DCAR_017247, DCAR_017258, DCAR_017293, DCAR_017295, DCAR_017297, DCAR_017321, DCAR_017332, DCAR_017342, DCAR_017346, DCAR_017349, DCAR_017358, DCAR_017361, DCAR_017368, DCAR_017372, DCAR_017390, DCAR_017397, DCAR_017416, DCAR_017456, DCAR_017462, DCAR_017498, DCAR_017504,
DCAR_017516, DCAR_017525, DCAR_017538, DCAR_017550, DCAR_017557, DCAR_017561, DCAR_017578, DCAR_017582, DCAR_017584, DCAR_017589, DCAR_017594, DCAR_017605, DCAR_017608, DCAR_017622, DCAR_017628, DCAR_017656, DCAR_017666, DCAR_017702, DCAR_017703, DCAR_017719, DCAR_017720, DCAR_017747, DCAR_017749, DCAR_017759, DCAR_017765,
DCAR_017792, DCAR_017816, DCAR_017827, DCAR_017849, DCAR_017865, DCAR_017895, DCAR_017906, DCAR_017907, DCAR_017908, DCAR_017911, DCAR_017933, DCAR_017937, DCAR_017940, DCAR_017948, DCAR_017969, DCAR_017970, DCAR_017971, DCAR_017973, DCAR_017976, DCAR_017983, DCAR_017985, DCAR_018001, DCAR_018007, DCAR_018014, DCAR_018036,
DCAR_018046, DCAR_018056, DCAR_018057, DCAR_018059, DCAR_018090, DCAR_018095, DCAR_018097, DCAR_018098, DCAR_018100, DCAR_018118, DCAR_018134, DCAR_018135, DCAR_018145, DCAR_018146, DCAR_018155, DCAR_018188, DCAR_018198, DCAR_018199, DCAR_018231, DCAR_018236, DCAR_018237, DCAR_018246, DCAR_018247, DCAR_018248, DCAR_018252,
DCAR_018255, DCAR_018258, DCAR_018279, DCAR_018285, DCAR_018288, DCAR_018301, DCAR_018307, DCAR_018320, DCAR_018327, DCAR_018339, DCAR_018342, DCAR_018343, DCAR_018346, DCAR_018347, DCAR_018362, DCAR_018375, DCAR_018376, DCAR_018388, DCAR_018407, DCAR_018426, DCAR_018431, DCAR_018446, DCAR_018478, DCAR_018490, DCAR_018496,
DCAR_018498, DCAR_018502, DCAR_018503, DCAR_018514, DCAR_018515, DCAR_018528, DCAR_018529, DCAR_018541, DCAR_018547, DCAR_018573, DCAR_018588, DCAR_018592, DCAR_018597, DCAR_018633, DCAR_018640, DCAR_018641, DCAR_018648, DCAR_018668, DCAR_018676, DCAR_018682, DCAR_018697, DCAR_018700, DCAR_018717, DCAR_018724, DCAR_018733,
DCAR_018744, DCAR_018746, DCAR_018747, DCAR_018750, DCAR_018751, DCAR_018802, DCAR_018813, DCAR_018817, DCAR_018828, DCAR_018845, DCAR_018854, DCAR_018855, DCAR_018856, DCAR_018860, DCAR_018865, DCAR_018867, DCAR_018898, DCAR_018940, DCAR_018952, DCAR_018955, DCAR_018964, DCAR_018973, DCAR_018977, DCAR_018988, DCAR_018992,
DCAR_018996, DCAR_019007, DCAR_019011, DCAR_019028, DCAR_019034, DCAR_019035, DCAR_019036, DCAR_019039, DCAR_019040, DCAR_019043, DCAR_019049, DCAR_019072, DCAR_019076, DCAR_019077, DCAR_019089, DCAR_019122, DCAR_019133, DCAR_019143, DCAR_019147, DCAR_019151, DCAR_019154, DCAR_019157, DCAR_019167, DCAR_019178, DCAR_019183,
DCAR_019236, DCAR_019255, DCAR_019256, DCAR_019265, DCAR_019283, DCAR_019288, DCAR_019295, DCAR_019301, DCAR_019307, DCAR_019311, DCAR_019315, DCAR_019335, DCAR_019347, DCAR_019352, DCAR_019380, DCAR_019384, DCAR_019411, DCAR_019442, DCAR_019460, DCAR_019490, DCAR_019501, DCAR_019506, DCAR_019526, DCAR_019562, DCAR_019581,
DCAR_019621, DCAR_019640, DCAR_019651, DCAR_019653, DCAR_019660, DCAR_019670, DCAR_019671, DCAR_019691, DCAR_019693, DCAR_019696, DCAR_019697, DCAR_019721, DCAR_019739, DCAR_019743, DCAR_019755, DCAR_019760, DCAR_019766, DCAR_019774, DCAR_019777, DCAR_019783, DCAR_019788, DCAR_019803, DCAR_019811, DCAR_019826, DCAR_019827,
DCAR_019835, DCAR_019866, DCAR_019890, DCAR_019899, DCAR_019902, DCAR_019909, DCAR_019919, DCAR_019925, DCAR_019928, DCAR_019932, DCAR_019974, DCAR_019988, DCAR_019989, DCAR_020006, DCAR_020016, DCAR_020017, DCAR_020059, DCAR_020062, DCAR_020064, DCAR_020070, DCAR_020078, DCAR_020096, DCAR_020113, DCAR_020130, DCAR_020131,
DCAR_020137, DCAR_020146, DCAR_020147, DCAR_020160, DCAR_020161, DCAR_020176, DCAR_020194, DCAR_020195, DCAR_020238, DCAR_020259, DCAR_020267, DCAR_020276, DCAR_020289, DCAR_020301, DCAR_020331, DCAR_020341, DCAR_020347, DCAR_020352, DCAR_020354, DCAR_020355, DCAR_020364, DCAR_020365, DCAR_020374, DCAR_020407, DCAR_020409,
DCAR_020418, DCAR_020419, DCAR_020424, DCAR_020426, DCAR_020427, DCAR_020432, DCAR_020433, DCAR_020449, DCAR_020453, DCAR_020488, DCAR_020497, DCAR_020511, DCAR_020512, DCAR_020518, DCAR_020519, DCAR_020526, DCAR_020528, DCAR_020531, DCAR_020535, DCAR_020538, DCAR_020552, DCAR_020557, DCAR_020570, DCAR_020572, DCAR_020575,
DCAR_020588, DCAR_020592, DCAR_020609, DCAR_020616, DCAR_020632, DCAR_020633, DCAR_020648, DCAR_020651, DCAR_020662, DCAR_020663, DCAR_020665, DCAR_020700, DCAR_020702, DCAR_020708, DCAR_020712, DCAR_020724, DCAR_020734, DCAR_020736, DCAR_020741, DCAR_020746, DCAR_020747, DCAR_020764, DCAR_020776, DCAR_020781, DCAR_020785,
DCAR_020795, DCAR_020813, DCAR_020837, DCAR_020867, DCAR_020873, DCAR_020880, DCAR_020900, DCAR_020904, DCAR_020927, DCAR_020936, DCAR_020976, DCAR_020979, DCAR_020980, DCAR_020997, DCAR_021011, DCAR_021025, DCAR_021037, DCAR_021038, DCAR_021056, DCAR_021060, DCAR_021061, DCAR_021071, DCAR_021081, DCAR_021084, DCAR_021100,
DCAR_021106, DCAR_021112, DCAR_021113, DCAR_021120, DCAR_021137, DCAR_021145, DCAR_021147, DCAR_021154, DCAR_021159, DCAR_021169, DCAR_021219, DCAR_021227, DCAR_021228, DCAR_021236, DCAR_021242, DCAR_021261, DCAR_021268, DCAR_021271, DCAR_021287, DCAR_021293, DCAR_021296, DCAR_021302, DCAR_021303, DCAR_021310, DCAR_021320,
DCAR_021326, DCAR_021328, DCAR_021342, DCAR_021351, DCAR_021360, DCAR_021367, DCAR_021380, DCAR_021386, DCAR_021400, DCAR_021415, DCAR_021424, DCAR_021450, DCAR_021451, DCAR_021464, DCAR_021470, DCAR_021474, DCAR_021475, DCAR_021493, DCAR_021494, DCAR_021495, DCAR_021500, DCAR_021517, DCAR_021533, DCAR_021557, DCAR_021594,
DCAR_021603, DCAR_021609, DCAR_021621, DCAR_021624, DCAR_021663, DCAR_021686, DCAR_021696, DCAR_021702, DCAR_021709, DCAR_021722, DCAR_021725, DCAR_021744, DCAR_021750, DCAR_021763, DCAR_021764, DCAR_021777, DCAR_021782, DCAR_021789, DCAR_021790, DCAR_021796, DCAR_021821, DCAR_021825, DCAR_021828, DCAR_021830, DCAR_021834,
DCAR_021853, DCAR_021864, DCAR_021871, DCAR_021875, DCAR_021876, DCAR_021878, DCAR_021888, DCAR_021896, DCAR_021910, DCAR_021916, DCAR_021940, DCAR_021947, DCAR_021955, DCAR_021969, DCAR_021980, DCAR_021998, DCAR_022018, DCAR_022028, DCAR_022038, DCAR_022039, DCAR_022066, DCAR_022082, DCAR_022107, DCAR_022112, DCAR_022136,
DCAR_022143, DCAR_022168, DCAR_022172, DCAR_022174, DCAR_022191, DCAR_022232, DCAR_022260, DCAR_022273, DCAR_022277, DCAR_022278, DCAR_022339, DCAR_022341, DCAR_022345, DCAR_022350, DCAR_022354, DCAR_022372, DCAR_022385, DCAR_022389, DCAR_022411, DCAR_022435, DCAR_022447, DCAR_022452, DCAR_022454, DCAR_022475, DCAR_022493,
DCAR_022508, DCAR_022513, DCAR_022515, DCAR_022532, DCAR_022548, DCAR_022557, DCAR_022566, DCAR_022567, DCAR_022593, DCAR_022614, DCAR_022631, DCAR_022636, DCAR_022637, DCAR_022662, DCAR_022689, DCAR_022690, DCAR_022698, DCAR_022715, DCAR_022720, DCAR_022725, DCAR_022756, DCAR_022768, DCAR_022778, DCAR_022780, DCAR_022781,
DCAR_022793, DCAR_022810, DCAR_022812, DCAR_022816, DCAR_022831, DCAR_022837, DCAR_022857, DCAR_022886, DCAR_022900, DCAR_022914, DCAR_022923, DCAR_022942, DCAR_022948, DCAR_022960, DCAR_022967, DCAR_022975, DCAR_022980, DCAR_023000, DCAR_023007, DCAR_023021, DCAR_023026, DCAR_023039, DCAR_023041, DCAR_023054, DCAR_023060,
DCAR_023078, DCAR_023086, DCAR_023096, DCAR_023112, DCAR_023116, DCAR_023125, DCAR_023139, DCAR_023156, DCAR_023192, DCAR_023193, DCAR_023194, DCAR_023202, DCAR_023226, DCAR_023258, DCAR_023278, DCAR_023282, DCAR_023285, DCAR_023287, DCAR_023300, DCAR_023329, DCAR_023332, DCAR_023334, DCAR_023368, DCAR_023369, DCAR_023383,
DCAR_023419, DCAR_023423, DCAR_023425, DCAR_023426, DCAR_023431, DCAR_023432, DCAR_023440, DCAR_023444, DCAR_023457, DCAR_023470, DCAR_023479, DCAR_023483, DCAR_023496, DCAR_023509, DCAR_023513, DCAR_023543, DCAR_023552, DCAR_023558, DCAR_023572, DCAR_023580, DCAR_023586, DCAR_023592, DCAR_023596, DCAR_023610, DCAR_023618,
DCAR_023622, DCAR_023662, DCAR_023688, DCAR_023710, DCAR_023715, DCAR_023726, DCAR_023733, DCAR_023737, DCAR_023751, DCAR_023762, DCAR_023772, DCAR_023777, DCAR_023780, DCAR_023793, DCAR_023799, DCAR_023800, DCAR_023803, DCAR_023809, DCAR_023824, DCAR_023856, DCAR_023860, DCAR_023864, DCAR_023865, DCAR_023875, DCAR_023876,
DCAR_023879, DCAR_023897, DCAR_023913, DCAR_023968, DCAR_023970, DCAR_023971, DCAR_023990, DCAR_023995, DCAR_024008, DCAR_024021, DCAR_024040, DCAR_024042, DCAR_024051, DCAR_024071, DCAR_024073, DCAR_024074, DCAR_024078, DCAR_024081, DCAR_024092, DCAR_024095, DCAR_024098, DCAR_024141, DCAR_024162, DCAR_024182, DCAR_024189,
DCAR_024197, DCAR_024232, DCAR_024245, DCAR_024248, DCAR_024257, DCAR_024263, DCAR_024304, DCAR_024313, DCAR_024325, DCAR_024340, DCAR_024361, DCAR_024388, DCAR_024394, DCAR_024401, DCAR_024445, DCAR_024464, DCAR_024470, DCAR_024474, DCAR_024475, DCAR_024489, DCAR_024490, DCAR_024507, DCAR_024517, DCAR_024524, DCAR_024557,
DCAR_024559, DCAR_024619, DCAR_024633, DCAR_024636, DCAR_024647, DCAR_024668, DCAR_024679, DCAR_024681, DCAR_024709, DCAR_024740, DCAR_024746, DCAR_024749, DCAR_024756, DCAR_024765, DCAR_024779, DCAR_024788, DCAR_024793, DCAR_024796, DCAR_024807, DCAR_024813, DCAR_024814, DCAR_024816, DCAR_024835, DCAR_024837, DCAR_024856,
DCAR_024858, DCAR_024862, DCAR_024863, DCAR_024873, DCAR_024874, DCAR_024890, DCAR_024897, DCAR_024904, DCAR_024926, DCAR_024933, DCAR_024950, DCAR_024956, DCAR_024958, DCAR_024969, DCAR_024976, DCAR_024985, DCAR_024986, DCAR_024988, DCAR_025021, DCAR_025032, DCAR_025034, DCAR_025074, DCAR_025075, DCAR_025092, DCAR_025097,
DCAR_025100, DCAR_025102, DCAR_025116, DCAR_025117, DCAR_025124, DCAR_025126, DCAR_025145, DCAR_025147, DCAR_025162, DCAR_025188, DCAR_025190, DCAR_025194, DCAR_025196, DCAR_025214, DCAR_025216, DCAR_025221, DCAR_025225, DCAR_025226, DCAR_025236, DCAR_025254, DCAR_025257, DCAR_025276, DCAR_025308, DCAR_025320, DCAR_025321,
DCAR_025323, DCAR_025325, DCAR_025327, DCAR_025345, DCAR_025357, DCAR_025380, DCAR_025405, DCAR_025425, DCAR_025439, DCAR_025455, DCAR_025469, DCAR_025481, DCAR_025507, DCAR_025509, DCAR_025517, DCAR_025527, DCAR_025528, DCAR_025529, DCAR_025540, DCAR_025551, DCAR_025556, DCAR_025583, DCAR_025590, DCAR_025618, DCAR_025645,
DCAR_025646, DCAR_025647, DCAR_025722, DCAR_025726, DCAR_025740, DCAR_025742, DCAR_025746, DCAR_025748, DCAR_025758, DCAR_025770, DCAR_025771, DCAR_025787, DCAR_025793, DCAR_025801, DCAR_025821, DCAR_025828, DCAR_025843, DCAR_025869, DCAR_025876, DCAR_025885, DCAR_025900, DCAR_025901, DCAR_025918, DCAR_025932, DCAR_025942,
DCAR_025946, DCAR_025970, DCAR_025973, DCAR_025975, DCAR_025982, DCAR_025984, DCAR_025996, DCAR_025999, DCAR_026004, DCAR_026006, DCAR_026045, DCAR_026071, DCAR_026079, DCAR_026086, DCAR_026098, DCAR_026121, DCAR_026131, DCAR_026145, DCAR_026161, DCAR_026168, DCAR_026176, DCAR_026181, DCAR_026190, DCAR_026193, DCAR_026203,
DCAR_026208, DCAR_026209, DCAR_026235, DCAR_026285, DCAR_026289, DCAR_026291, DCAR_026313, DCAR_026337, DCAR_026342, DCAR_026344, DCAR_026348, DCAR_026353, DCAR_026358, DCAR_026369, DCAR_026382, DCAR_026383, DCAR_026386, DCAR_026406, DCAR_026412, DCAR_026415, DCAR_026432, DCAR_026499, DCAR_026502, DCAR_026509, DCAR_026530,
DCAR_026544, DCAR_026567, DCAR_026624, DCAR_026630, DCAR_026632, DCAR_026641, DCAR_026647, DCAR_026667, DCAR_026675, DCAR_026683, DCAR_026686, DCAR_026695, DCAR_026697, DCAR_026713, DCAR_026721, DCAR_026725, DCAR_026750, DCAR_026752, DCAR_026770, DCAR_026777, DCAR_026779, DCAR_026799, DCAR_026800, DCAR_026803, DCAR_026807,
DCAR_026816, DCAR_026843, DCAR_026863, DCAR_026909, DCAR_026946, DCAR_026963, DCAR_026970, DCAR_026982, DCAR_026988, DCAR_027001, DCAR_027002, DCAR_027007, DCAR_027014, DCAR_027021, DCAR_027041, DCAR_027046, DCAR_027051, DCAR_027133, DCAR_027134, DCAR_027143, DCAR_027168, DCAR_027169, DCAR_027181, DCAR_027197, DCAR_027213,
DCAR_027216, DCAR_027234, DCAR_027239, DCAR_027243, DCAR_027245, DCAR_027251, DCAR_027255, DCAR_027264, DCAR_027271, DCAR_027309, DCAR_027315, DCAR_027318, DCAR_027350, DCAR_027366, DCAR_027384, DCAR_027386, DCAR_027392, DCAR_027413, DCAR_027435, DCAR_027441, DCAR_027443, DCAR_027451, DCAR_027459, DCAR_027468, DCAR_027472,
DCAR_027492, DCAR_027496, DCAR_027497, DCAR_027507, DCAR_027517, DCAR_027520, DCAR_027536, DCAR_027545, DCAR_027568, DCAR_027610, DCAR_027613, DCAR_027615, DCAR_027619, DCAR_027630, DCAR_027633, DCAR_027636, DCAR_027642, DCAR_027650, DCAR_027666, DCAR_027678, DCAR_027680, DCAR_027684, DCAR_027689, DCAR_027695, DCAR_027698,
DCAR_027700, DCAR_027713, DCAR_027721, DCAR_027724, DCAR_027737, DCAR_027738, DCAR_027739, DCAR_027740, DCAR_027742, DCAR_027781, DCAR_027800, DCAR_027813, DCAR_027819, DCAR_027822, DCAR_027827, DCAR_027829, DCAR_027860, DCAR_027861, DCAR_027866, DCAR_027875, DCAR_027876, DCAR_027898, DCAR_027909, DCAR_027915, DCAR_027920,
DCAR_027927, DCAR_027945, DCAR_027947, DCAR_027954, DCAR_027966, DCAR_027969, DCAR_027970, DCAR_027977, DCAR_027991, DCAR_028020, DCAR_028042, DCAR_028049, DCAR_028051, DCAR_028101, DCAR_028110, DCAR_028117, DCAR_028124, DCAR_028142, DCAR_028153, DCAR_028156, DCAR_028158, DCAR_028198, DCAR_028206, DCAR_028207, DCAR_028212,
DCAR_028215, DCAR_028225, DCAR_028233, DCAR_028242, DCAR_028250, DCAR_028256, DCAR_028271, DCAR_028272, DCAR_028276, DCAR_028286, DCAR_028288, DCAR_028293, DCAR_028312, DCAR_028357, DCAR_028363, DCAR_028364, DCAR_028365, DCAR_028379, DCAR_028380, DCAR_028381, DCAR_028387, DCAR_028389, DCAR_028393, DCAR_028403, DCAR_028410,
DCAR_028429, DCAR_028435, DCAR_028454, DCAR_028476, DCAR_028491, DCAR_028501, DCAR_028524, DCAR_028527, DCAR_028528, DCAR_028529, DCAR_028534, DCAR_028556, DCAR_028563, DCAR_028566, DCAR_028569, DCAR_028570, DCAR_028595, DCAR_028599, DCAR_028616, DCAR_028629, DCAR_028651, DCAR_028668, DCAR_028675, DCAR_028679, DCAR_028691,
DCAR_028694, DCAR_028696, DCAR_028706, DCAR_028719, DCAR_028720, DCAR_028727, DCAR_028752, DCAR_028755, DCAR_028770, DCAR_028786, DCAR_028787, DCAR_028791, DCAR_028822, DCAR_028831, DCAR_028840, DCAR_028851, DCAR_028852, DCAR_028855, DCAR_028890, DCAR_028891, DCAR_028892, DCAR_028893, DCAR_028899, DCAR_028912, DCAR_028919,
DCAR_028921, DCAR_028923, DCAR_028960, DCAR_028977, DCAR_029033, DCAR_029036, DCAR_029062, DCAR_029066, DCAR_029106, DCAR_029125, DCAR_029131, DCAR_029148, DCAR_029156, DCAR_029159, DCAR_029165, DCAR_029174, DCAR_029186, DCAR_029204, DCAR_029205, DCAR_029212, DCAR_029215, DCAR_029219, DCAR_029231, DCAR_029240, DCAR_029249,
DCAR_029253, DCAR_029268, DCAR_029283, DCAR_029286, DCAR_029325, DCAR_029340, DCAR_029356, DCAR_029378, DCAR_029382, DCAR_029394, DCAR_029455, DCAR_029458, DCAR_029461, DCAR_029471, DCAR_029477, DCAR_029501, DCAR_029510, DCAR_029526, DCAR_029540, DCAR_029551, DCAR_029555, DCAR_029578, DCAR_029585, DCAR_029613, DCAR_029617,
DCAR_029622, DCAR_029626, DCAR_029629, DCAR_029638, DCAR_029642, DCAR_029653, DCAR_029655, DCAR_029678, DCAR_029682, DCAR_029687, DCAR_029688, DCAR_029690, DCAR_029723, DCAR_029753, DCAR_029768, DCAR_029784, DCAR_029814, DCAR_029828, DCAR_029836, DCAR_029847, DCAR_029853, DCAR_029857, DCAR_029908, DCAR_029912, DCAR_029914,
DCAR_029919, DCAR_029922, DCAR_029941, DCAR_029952, DCAR_029953, DCAR_029965, DCAR_029978, DCAR_029982, DCAR_029994, DCAR_029996, DCAR_030002, DCAR_030027, DCAR_030032, DCAR_030037, DCAR_030045, DCAR_030046, DCAR_030047, DCAR_030056, DCAR_030072, DCAR_030079, DCAR_030101, DCAR_030141, DCAR_030153, DCAR_030171, DCAR_030176,
DCAR_030179, DCAR_030196, DCAR_030197, DCAR_030199, DCAR_030224, DCAR_030227, DCAR_030232, DCAR_030236, DCAR_030250, DCAR_030252, DCAR_030259, DCAR_030293, DCAR_030319, DCAR_030354, DCAR_030379, DCAR_030398, DCAR_030415, DCAR_030419, DCAR_030430, DCAR_030445, DCAR_030446, DCAR_030449, DCAR_030465, DCAR_030477, DCAR_030478,
DCAR_030479, DCAR_030488, DCAR_030502, DCAR_030509, DCAR_030511, DCAR_030522, DCAR_030534, DCAR_030550, DCAR_030562, DCAR_030602, DCAR_030637, DCAR_030643, DCAR_030646, DCAR_030670, DCAR_030677, DCAR_030681, DCAR_030688, DCAR_030689, DCAR_030710, DCAR_030729, DCAR_030736, DCAR_030771, DCAR_030774, DCAR_030784, DCAR_030786,
DCAR_030788, DCAR_030789, DCAR_030809, DCAR_030814, DCAR_030819, DCAR_030822, DCAR_030826, DCAR_030833, DCAR_030836, DCAR_030837, DCAR_030843, DCAR_030855, DCAR_030858, DCAR_030869, DCAR_030877, DCAR_030884, DCAR_030934, DCAR_030943, DCAR_030946, DCAR_030952, DCAR_030963, DCAR_030964, DCAR_030975, DCAR_030977, DCAR_030986,
DCAR_030987, DCAR_030988, DCAR_031009, DCAR_031025, DCAR_031065, DCAR_031074, DCAR_031075, DCAR_031087, DCAR_031090, DCAR_031093, DCAR_031094, DCAR_031114, DCAR_031119, DCAR_031120, DCAR_031121, DCAR_031122, DCAR_031125, DCAR_031127, DCAR_031151, DCAR_031157, DCAR_031160, DCAR_031182, DCAR_031185, DCAR_031190, DCAR_031198,
DCAR_031211, DCAR_031242, DCAR_031336, DCAR_031341, DCAR_031386, DCAR_031426, DCAR_031476, DCAR_031483, DCAR_031491, DCAR_031507, DCAR_031545, DCAR_031571, DCAR_031584, DCAR_031593, DCAR_031610, DCAR_031613, DCAR_031636, DCAR_031655, DCAR_031683, DCAR_031727, DCAR_031730, DCAR_031731, DCAR_031736, DCAR_031751, DCAR_031791,
DCAR_031808, DCAR_031871, DCAR_031897, DCAR_031913, DCAR_031944, DCAR_031981, DCAR_031996, DCAR_032006, DCAR_032054, DCAR_032060, DCAR_032061, DCAR_032082, DCAR_032083, DCAR_032085, DCAR_032106, DCAR_032119, DCAR_032124, DCAR_032125, DCAR_032128, DCAR_032131, DCAR_032154, DCAR_032211, DCAR_032223, DCAR_032240, DCAR_032244,
DCAR_032300, DCAR_032338, DCAR_032339, DCAR_032364, DCAR_032368, DCAR_032370, DCAR_032388, DCAR_032418, DCAR_032421, DCAR_032455, DCAR_032469, DCAR_032470, DCAR_032471, DCAR_032485, DCAR_032488, DCAR_032508, DCAR_032512, DCAR_032522, DCAR_032523, DCAR_032525, DCAR_032526, DCAR_032538, DCAR_032542

Regulon: DCAR_021667 targets
